Organism: Pisciglobus halotolerans. Proteins placed by automatic annotation (unreviewed entries).

Sub-pathway: GDP-L-fucose from GDP-alpha-D-mannose
Step 2 of 2: GDP-L-fucose synthase (EC 1.1.1.271). Genes: fcl (SAMN04489868_1434, A0A1I3DLJ7)
  GDP-beta-L-fucose + NADP(+) = GDP-4-dehydro-alpha-D-rhamnose + NADPH + H(+) [RHEA:18885]

Pathway: GDP-L-fucose biosynthesis via de novo pathway (nucleotide-sugar biosynthesis) in Pisciglobus halotolerans.
